Organism: Roseovarius litorisediminis. Proteins placed by automatic annotation (unreviewed entries).

Other members. Genes: mdoG (PEL8287_02111, A0A1Y5SKH0)

Pathway: osmoregulated periplasmic glucan (OPG) biosynthesis (glycan metabolism) in Roseovarius litorisediminis.
